A KEGG organism pathway
Organism: Ostreococcus lucimarinus (Eukaryotes > Plants > Green algae > Mamiellophyceae)
Derived from the reference map by orthology, which does not show that the pathway is active here.

[Reactions]
  1D-myo-Inositol 3-phosphate => myo-Inositol. 1D-myo-Inositol 3-phosphate + H2O <=> myo-Inositol + Orthophosphate (R01187, EC 3.1.3.25). Catalysed by myo-inositol-1(or 4)-monophosphatase: OSTLU_27588; inositol-phosphate phosphatase / L-galactose 1-phosphate phosphatase: OSTLU_38679; inositol-phosphate phosphatase / L-galactose 1-phosphate phosphatase / histidinol-phosphatase: OSTLU_31726.
  myo-Inositol + CDP-diacylglycerol => 1-Phosphatidyl-D-myo-inositol. CDP-diacylglycerol + myo-Inositol <=> CMP + 1-Phosphatidyl-D-myo-inositol (R01802, EC 2.7.8.11). Catalysed by CDP-diacylglycerol--inositol 3-phosphatidyltransferase: OSTLU_7533.
  1-Phosphatidyl-D-myo-inositol => 1,2-Diacyl-sn-glycerol + Inositol 1-phosphate. 1-Phosphatidyl-D-myo-inositol + H2O <=> Inositol 1-phosphate + 1,2-Diacyl-sn-glycerol (R03332, EC 3.1.4.11). Catalysed by phosphatidylinositol phospholipase C, delta: OSTLU_50249.
  Inositol 1-phosphate => myo-Inositol. Inositol 1-phosphate + H2O <=> myo-Inositol + Orthophosphate (R01185, EC 3.1.3.25). Catalysed by myo-inositol-1(or 4)-monophosphatase: OSTLU_27588; inositol-phosphate phosphatase / L-galactose 1-phosphate phosphatase: OSTLU_38679; inositol-phosphate phosphatase / L-galactose 1-phosphate phosphatase / histidinol-phosphatase: OSTLU_31726.
  1,2-Diacyl-sn-glycerol => Phosphatidate. ATP + 1,2-Diacyl-sn-glycerol <=> ADP + Phosphatidate (R02240, EC 2.7.1.107). Catalysed by diacylglycerol kinase (ATP): OSTLU_35343, OSTLU_31162.
  Phosphatidate => CDP-diacylglycerol. CTP + Phosphatidate <=> Diphosphate + CDP-diacylglycerol (R01799, EC 2.7.7.41). Catalysed by phosphatidate cytidylyltransferase: OSTLU_32481, OSTLU_37424.
  1-Phosphatidyl-D-myo-inositol => 1-Phosphatidyl-1D-myo-inositol 4-phosphate. ATP + 1-Phosphatidyl-D-myo-inositol <=> ADP + 1-Phosphatidyl-1D-myo-inositol 4-phosphate (R03361, EC 2.7.1.67). Catalysed by phosphatidylinositol 4-kinase B: OSTLU_40667.
  1-Phosphatidyl-1D-myo-inositol 4-phosphate => 1-Phosphatidyl-D-myo-inositol 4,5-bisphosphate. ATP + 1-Phosphatidyl-1D-myo-inositol 4-phosphate <=> ADP + 1-Phosphatidyl-D-myo-inositol 4,5-bisphosphate (R03469, EC 2.7.1.68). Catalysed by 1-phosphatidylinositol-4-phosphate 5-kinase: OSTLU_850, OSTLU_18669.
  1-Phosphatidyl-D-myo-inositol 4,5-bisphosphate => D-myo-Inositol 1,4,5-trisphosphate + 1,2-Diacyl-sn-glycerol. 1-Phosphatidyl-D-myo-inositol 4,5-bisphosphate + H2O <=> D-myo-Inositol 1,4,5-trisphosphate + 1,2-Diacyl-sn-glycerol (R03435, EC 3.1.4.11). Catalysed by phosphatidylinositol phospholipase C, delta: OSTLU_50249.
  myo-Inositol 4-phosphate => myo-Inositol. myo-Inositol 4-phosphate + H2O <=> myo-Inositol + Orthophosphate (R01186, EC 3.1.3.25). Catalysed by myo-inositol-1(or 4)-monophosphatase: OSTLU_27588; inositol-phosphate phosphatase / L-galactose 1-phosphate phosphatase: OSTLU_38679; inositol-phosphate phosphatase / L-galactose 1-phosphate phosphatase / histidinol-phosphatase: OSTLU_31726.
  1D-myo-Inositol 1,3,4,6-tetrakisphosphate => 1D-myo-Inositol 1,3,4,5,6-pentakisphosphate. ATP + 1D-myo-Inositol 1,3,4,6-tetrakisphosphate <=> ADP + 1D-myo-Inositol 1,3,4,5,6-pentakisphosphate (R03478, EC 2.7.1.140). Catalysed by inositol-polyphosphate multikinase: OSTLU_28637.
  1D-myo-Inositol 1,3,4,5,6-pentakisphosphate => Phytic acid. Phytic acid + ADP <=> 1D-myo-Inositol 1,3,4,5,6-pentakisphosphate + ATP (R05202, EC 2.7.1.158). Catalysed by inositol-pentakisphosphate 2-kinase: OSTLU_13884.
  Phytic acid => 1-Diphosinositol pentakisphosphate. ATP + Phytic acid <=> ADP + 1-Diphosinositol pentakisphosphate (R05799, EC 2.7.4.24). Catalysed by inositol-hexakisphosphate/diphosphoinositol-pentakisphosphate 1-kinase: OSTLU_33883.
  5-PP-InsP5 => 1D-myo-Inositol 1,5-bis(diphosphate) 2,3,4,6-tetrakisphosphate. ATP + 5-PP-InsP5 <=> ADP + 1D-myo-Inositol 1,5-bis(diphosphate) 2,3,4,6-tetrakisphosphate (R08964, EC 2.7.4.24). Catalysed by inositol-hexakisphosphate/diphosphoinositol-pentakisphosphate 1-kinase: OSTLU_33883.
  1D-myo-Inositol 1,3,4,5-tetrakisphosphate => 1D-myo-Inositol 1,3,4,5,6-pentakisphosphate. ATP + 1D-myo-Inositol 1,3,4,5-tetrakisphosphate <=> ADP + 1D-myo-Inositol 1,3,4,5,6-pentakisphosphate (R10953, EC 2.7.1.151). Catalysed by inositol-polyphosphate multikinase: OSTLU_28637.
  D-myo-Inositol 1,4,5-trisphosphate => 1D-myo-Inositol 1,4,5,6-tetrakisphosphate. ATP + D-myo-Inositol 1,4,5-trisphosphate <=> ADP + 1D-myo-Inositol 1,4,5,6-tetrakisphosphate (R05800, EC 2.7.1.151). Catalysed by inositol-polyphosphate multikinase: OSTLU_28637.
  1D-myo-Inositol 1,4,5,6-tetrakisphosphate => 1D-myo-Inositol 1,3,4,5,6-pentakisphosphate. ATP + 1D-myo-Inositol 1,4,5,6-tetrakisphosphate <=> ADP + 1D-myo-Inositol 1,3,4,5,6-pentakisphosphate (R05801, EC 2.7.1.151). Catalysed by inositol-polyphosphate multikinase: OSTLU_28637.
  1-Phosphatidyl-D-myo-inositol => 1-Phosphatidyl-1D-myo-inositol 3-phosphate. ATP + 1-Phosphatidyl-D-myo-inositol <=> ADP + 1-Phosphatidyl-1D-myo-inositol 3-phosphate (R03362, EC 2.7.1.137). Catalysed by phosphatidylinositol 3-kinase: OSTLU_34142.
  1-Phosphatidyl-1D-myo-inositol 4-phosphate => 1,2-Diacyl-sn-glycerol + 1D-myo-Inositol 1,4-bisphosphate. 1-Phosphatidyl-1D-myo-inositol 4-phosphate + H2O <=> 1D-myo-Inositol 1,4-bisphosphate + 1,2-Diacyl-sn-glycerol (R10952, EC 3.1.4.11). Catalysed by phosphatidylinositol phospholipase C, delta: OSTLU_50249.

[Other genes on the map]
  OSTLU_39965: predicted protein [K02183]
  OSTLU_9233: predicted protein [K02183]
  OSTLU_35710: predicted protein [K02183]
  OSTLU_42106: predicted protein [K02183]

The pathway described above: Phosphatidylinositol signaling system - Ostreococcus lucimarinus
KEGG pathway olu04070
Class: Environmental Information Processing > Signal transduction
